Pyrimidine metabolism - Acanthisitta chloris (rifleman)
KEGG pathway achl00240
Organism: Acanthisitta chloris (rifleman) (Eukaryotes > Animals > Birds > Passeriformes)
Projected from a reference pathway through KEGG orthologs, so not all of it need apply to this organism.
Class: Metabolism > Nucleotide metabolism

Pyrimidine degradation, uracil => beta-alanine, thymine => 3-aminoisobutanoate (module M00046, complete in this genome)
(1) Uracil <=> 5,6-Dihydrouracil. 5,6-Dihydrouracil + NADP+ <=> Uracil + NADPH + H+ (R00978, EC 1.3.1.2). Catalysed by dihydropyrimidine dehydrogenase (NADP+): DPYD (103810492).
(2) 5,6-Dihydrouracil <=> 3-Ureidopropionate. 5,6-Dihydrouracil + H2O <=> 3-Ureidopropionate (R02269, EC 3.5.2.2). Catalysed by dihydropyrimidinase: DPYS (103808042).
(3) 3-Ureidopropionate => beta-Alanine. 3-Ureidopropionate + H2O <=> beta-Alanine + CO2 + Ammonia (R00905, EC 3.5.1.6). Catalysed by beta-ureidopropionase: UPB1 (103802009).
(4) New starting compound: Thymine <=> (R)-5,6-Dihydrothymine. (R)-5,6-Dihydrothymine + NADP+ <=> Thymine + NADPH + H+ (R01415, EC 1.3.1.2). Catalysed by dihydropyrimidine dehydrogenase (NADP+): DPYD.
(5) (R)-5,6-Dihydrothymine <=> (R)-3-Ureidoisobutyrate. (R)-5,6-Dihydrothymine + H2O <=> (R)-3-Ureidoisobutyrate (R03055, EC 3.5.2.2). Catalysed by dihydropyrimidinase: DPYS.
(6) (R)-3-Ureidoisobutyrate => (R)-3-Amino-2-methylpropanoate. (R)-3-Ureidoisobutyrate + H2O <=> (R)-3-Amino-2-methylpropanoate + CO2 + Ammonia (R04666, EC 3.5.1.6). Catalysed by beta-ureidopropionase: UPB1.

Pyrimidine deoxyribonucleotide biosynthesis, UDP => dTTP (module M00938, complete in this genome)
(1) UDP => dUDP. dUDP + Thioredoxin disulfide + H2O <=> Thioredoxin + UDP (R02018, EC 1.17.4.1). Catalysed by ribonucleoside-diphosphate reductase subunit M1: RRM1 (103806720); ribonucleoside-diphosphate reductase subunit M2: 103798895, 103811075.
(2) dUDP <=> dUTP. ATP + dUDP <=> ADP + dUTP (R02331, EC 2.7.4.6). Catalysed by nucleoside-diphosphate kinase: 103799356, NME6 (103801597), 103807800, 103808043, NME7 (103809524); adenylate/nucleoside-diphosphate kinase: AK9 (103800123).
(3) dUTP => dUMP. dUTP + H2O <=> dUMP + Diphosphate (R02100, EC 3.6.1.23). Catalysed by dUTP diphosphatase: DUT (103797872).
(4) dUMP => dTMP. dUMP + 5,10-Methylenetetrahydrofolate <=> Dihydrofolate + dTMP (R02101, EC 2.1.1.45). Catalysed by thymidylate synthase: TYMS (103797946).
(5) dTMP => dTDP. ATP + dTMP <=> ADP + dTDP (R02094, EC 2.7.4.9). Catalysed by dTMP kinase: DTYMK (103797295).
(6) dTDP <=> dTTP. ATP + dTDP <=> ADP + dTTP (R02093, EC 2.7.4.6). Catalysed by nucleoside-diphosphate kinase: 103799356, NME6, 103807800, 103808043, NME7; adenylate/nucleoside-diphosphate kinase: AK9.

Pyrimidine ribonucleotide biosynthesis, UMP => UDP/UTP,CDP/CTP (module M00052, complete in this genome)
(1) UMP <=> UDP. ATP + UMP <=> ADP + UDP (R00158, EC 2.7.4.14). Catalysed by UMP-CMP kinase: CMPK1 (103810734); UMP-CMP kinase 2, mitochondrial: CMPK2 (103809384).
(2) UDP <=> UTP. ATP + UDP <=> ADP + UTP (R00156, EC 2.7.4.6). Catalysed by nucleoside-diphosphate kinase: 103799356, NME6, 103807800, 103808043, NME7; adenylate/nucleoside-diphosphate kinase: AK9.
(3) UTP => CTP. ATP + UTP + Ammonia <=> ADP + Orthophosphate + CTP (R00571, EC 6.3.4.2). Catalysed by CTP synthase: 103798425, 103810174. Alternatively: ATP + UTP + L-Glutamine + H2O <=> ADP + Orthophosphate + CTP + L-Glutamate (R00573, EC 6.3.4.2). Catalysed by CTP synthase: 103798425, 103810174.
(4) CTP <=> CDP. ATP + CDP <=> ADP + CTP (R00570, EC 2.7.4.6). Catalysed by nucleoside-diphosphate kinase: 103799356, NME6, 103807800, 103808043, NME7; adenylate/nucleoside-diphosphate kinase: AK9.

Deoxyribonucleotide biosynthesis, ADP/GDP/CDP/UDP => dATP/dGTP/dCTP/dUTP (module M00053, complete in this genome)
(1) ADP => dADP. dADP + Thioredoxin disulfide + H2O <=> Thioredoxin + ADP (R02017, EC 1.17.4.1). Catalysed by ribonucleoside-diphosphate reductase subunit M1: RRM1; ribonucleoside-diphosphate reductase subunit M2: 103798895, 103811075.
(2) dADP => dATP. ATP + dADP <=> ADP + dATP (R01137, EC 2.7.4.6). Catalysed by nucleoside-diphosphate kinase: 103799356, NME6, 103807800, 103808043, NME7; adenylate/nucleoside-diphosphate kinase: AK9.
(3) New starting compound: GDP => dGDP. dGDP + Thioredoxin disulfide + H2O <=> GDP + Thioredoxin (R02019, EC 1.17.4.1). Catalysed by ribonucleoside-diphosphate reductase subunit M1: RRM1; ribonucleoside-diphosphate reductase subunit M2: 103798895, 103811075.
(4) dGDP => dGTP. ATP + dGDP <=> ADP + dGTP (R01857, EC 2.7.4.6). Catalysed by nucleoside-diphosphate kinase: 103799356, NME6, 103807800, 103808043, NME7; adenylate/nucleoside-diphosphate kinase: AK9.
(5) New starting compound: CDP => dCDP. dCDP + Thioredoxin disulfide + H2O <=> Thioredoxin + CDP (R02024, EC 1.17.4.1). Catalysed by ribonucleoside-diphosphate reductase subunit M1: RRM1; ribonucleoside-diphosphate reductase subunit M2: 103798895, 103811075.
(6) dCDP <=> dCTP. ATP + dCDP <=> ADP + dCTP (R02326, EC 2.7.4.6). Catalysed by nucleoside-diphosphate kinase: 103799356, NME6, 103807800, 103808043, NME7; adenylate/nucleoside-diphosphate kinase: AK9.
(7) New starting compound: UDP => dUDP. Reaction R02018 (RRM1, 103798895, 103811075), as in step 1 of module M00938.
(8) dUDP <=> dUTP. Reaction R02331 (103799356, NME6, 103807800, 103808043, NME7, AK9), as in step 2 of module M00938.

Further reactions
- (S)-Dihydroorotate <=> Orotate. (S)-Dihydroorotate + Quinone <=> Orotate + Hydroquinone (R01868, EC 1.3.5.2). Catalysed by dihydroorotate dehydrogenase: DHODH (103803395).
- Orotate + 5-Phospho-alpha-D-ribose 1-diphosphate <=> Orotidine 5'-phosphate. Orotidine 5'-phosphate + Diphosphate <=> Orotate + 5-Phospho-alpha-D-ribose 1-diphosphate (R01870, EC 2.4.2.10). Catalysed by uridine monophosphate synthetase: UMPS (103798572).
- Orotidine 5'-phosphate => UMP. Orotidine 5'-phosphate <=> UMP + CO2 (R00965, EC 4.1.1.23). Catalysed by uridine monophosphate synthetase: UMPS.
- UMP => Uridine. UMP + H2O <=> Uridine + Orthophosphate (R00963, EC 3.1.3.5). Catalysed by 5'-nucleotidase: NT5C (103799011), NT5C2 (103801808), 103807517, 103808960, NT5C1A (103810262), 103811195; 5'-nucleotidase: NT5E (103799861).
- Uridine => UMP. ATP + Uridine <=> ADP + UMP (R00964, EC 2.7.1.48). Catalysed by uridine kinase: UCK1 (103805745), UCKL1 (103805853), UCK2 (103811060).
- Uracil <=> Pseudouridine 5'-phosphate. Uracil + D-Ribose 5-phosphate <=> Pseudouridine 5'-phosphate + H2O (R01055, EC 4.2.1.70). Catalysed by pseudouridylate synthase / pseudouridine kinase: 103810069.
- Uridine => UMP. UTP + Uridine <=> UDP + UMP (R00967). Catalysed by uridine kinase: UCK1, UCKL1, UCK2.
- Uridine => UMP. GTP + Uridine <=> GDP + UMP (R00968, EC 2.7.1.48). Catalysed by uridine kinase: UCK1, UCKL1, UCK2.
- Uridine => UMP. ITP + Uridine <=> IDP + UMP (R00970). Catalysed by uridine kinase: UCK1, UCKL1, UCK2.
- Uridine <=> Uracil. Uridine + Orthophosphate <=> Uracil + alpha-D-Ribose 1-phosphate (R01876, EC 2.4.2.3). Catalysed by uridine phosphorylase: UPP1 (103806355), 103810099.
- Uridine => UMP. dGTP + Uridine <=> dGDP + UMP (R01880). Catalysed by uridine kinase: UCK1, UCKL1, UCK2.
- Uridine => UMP. dTTP + Uridine <=> dTDP + UMP (R02097). Catalysed by uridine kinase: UCK1, UCKL1, UCK2.
- Uridine => UMP. dCTP + Uridine <=> dCDP + UMP (R02327). Catalysed by uridine kinase: UCK1, UCKL1, UCK2.
- Uridine => UMP. dUTP + Uridine <=> dUDP + UMP (R02332). Catalysed by uridine kinase: UCK1, UCKL1, UCK2.
- UDP => UMP. UDP + H2O <=> UMP + Orthophosphate (R00155, EC 3.6.1.5, 3.6.1.6). Catalysed by apyrase: ENTPD3 (103798122), 103799950, 103806815, ENTPD1 (103809478); ectonucleoside triphosphate diphosphohydrolase 5/6: ENTPD6 (103804913), ENTPD5 (103805615); soluble calcium-activated nucleotidase 1: CANT1 (103811143); ectonucleoside triphosphate diphosphohydrolase 4: ENTPD4 (103812205).
- dUMP => dUDP. ATP + dUMP <=> ADP + dUDP (R02098, EC 2.7.4.9). Catalysed by dTMP kinase: DTYMK.
- dUMP => Deoxyuridine. dUMP + H2O <=> Deoxyuridine + Orthophosphate (R02102, EC 3.1.3.5). Catalysed by 5'-nucleotidase: NT5C, NT5C2, 103807517, 103808960, NT5C1A, 103811195; 5'-nucleotidase: NT5E.
- Deoxyuridine => dUMP. ATP + Deoxyuridine <=> ADP + dUMP (R02099, EC 2.7.1.21). Catalysed by thymidine kinase: TK1 (103805022), TK2 (103807900).
- Deoxyuridine <=> Uracil. Deoxyuridine + Orthophosphate <=> Uracil + 2-Deoxy-D-ribose 1-phosphate (R02484, EC 2.4.2.3). Catalysed by uridine phosphorylase: UPP1, 103810099.
- dTMP => Thymidine. dTMP + H2O <=> Thymidine + Orthophosphate (R01569, EC 3.1.3.5). Catalysed by 5'-nucleotidase: NT5C, NT5C2, 103807517, 103808960, NT5C1A, 103811195; 5'-nucleotidase: NT5E.
- Thymidine => dTMP. ATP + Thymidine <=> ADP + dTMP (R01567, EC 2.7.1.21). Catalysed by thymidine kinase: TK1, TK2.
- dTDP => dTMP. dTDP + H2O <=> dTMP + Orthophosphate (R02092, EC 3.6.1.5). Catalysed by apyrase: ENTPD3, 103799950, 103806815, ENTPD1.
- dTTP => dTDP. dTTP + H2O <=> dTDP + Orthophosphate (R02095, EC 3.6.1.5). Catalysed by apyrase: ENTPD3, 103799950, 103806815, ENTPD1.
- dTTP => dTMP. dTTP + H2O <=> dTMP + Diphosphate (R11323, EC 3.6.1.9, 3.6.1.-). Catalysed by ectonucleotide pyrophosphatase/phosphodiesterase family member 1/3: ENPP3 (103802678), ENPP1 (103810629); putative bifunctional nucleoside triphosphate pyrophosphatase / methyltransferase: ASMTL (103800544).
- UTP => UDP. UTP + H2O <=> UDP + Orthophosphate (R00159, EC 3.6.1.5). Catalysed by apyrase: ENTPD3, 103799950, 103806815, ENTPD1.
- UTP => UMP. UTP + H2O <=> UMP + Diphosphate (R00662, EC 3.6.1.9, 3.6.1.-). Catalysed by ectonucleotide pyrophosphatase/phosphodiesterase family member 1/3: ENPP3, ENPP1; putative bifunctional nucleoside triphosphate pyrophosphatase / methyltransferase: ASMTL.
- CTP => CMP. CTP + H2O <=> CMP + Diphosphate (R00515, EC 3.6.1.9, 3.6.1.-). Catalysed by ectonucleotide pyrophosphatase/phosphodiesterase family member 1/3: ENPP3, ENPP1; putative bifunctional nucleoside triphosphate pyrophosphatase / methyltransferase: ASMTL.
- Cytidine => CMP. ATP + Cytidine <=> ADP + CMP (R00513, EC 2.7.1.48). Catalysed by uridine kinase: UCK1, UCKL1, UCK2.
- CMP => Cytidine. CMP + H2O <=> Cytidine + Orthophosphate (R00511, EC 3.1.3.5, 3.1.3.91). Catalysed by 5'-nucleotidase: NT5C, NT5C2, 103807517, 103808960, NT5C1A, 103811195; 5'-nucleotidase: NT5E; 7-methylguanosine nucleotidase: NT5C3A (103805803), NT5C3B (103811863).
- Cytidine => CMP. UTP + Cytidine <=> UDP + CMP (R00516). Catalysed by uridine kinase: UCK1, UCKL1, UCK2.
- CMP <=> CDP. ATP + CMP <=> ADP + CDP (R00512, EC 2.7.4.14). Catalysed by UMP-CMP kinase: CMPK1; UMP-CMP kinase 2, mitochondrial: CMPK2.
- CDP => CMP. CDP + H2O <=> CMP + Orthophosphate (R00514, EC 3.6.1.5). Catalysed by apyrase: ENTPD3, 103799950, 103806815, ENTPD1.
- dCMP => dUMP. dCMP + H2O <=> dUMP + Ammonia (R01663, EC 3.5.4.12). Catalysed by dCMP deaminase: DCTD (103800947).
- dCMP => Deoxycytidine. dCMP + H2O <=> Deoxycytidine + Orthophosphate (R01664, EC 3.1.3.5). Catalysed by 5'-nucleotidase: NT5C, NT5C2, 103807517, 103808960, NT5C1A, 103811195; 5'-nucleotidase: NT5E.
- Deoxycytidine => dCMP. ATP + Deoxycytidine <=> ADP + dCMP (R01666, EC 2.7.1.74). Catalysed by deoxycitidine/deoxyadenosine/deoxyguanosine kinase: DCK (103797246), 103798118.
- dCMP <=> dCDP. ATP + dCMP <=> ADP + dCDP (R01665, EC 2.7.4.14). Catalysed by UMP-CMP kinase: CMPK1; UMP-CMP kinase 2, mitochondrial: CMPK2.
- 2'-Deoxy-5-hydroxymethylcytidine-5'-diphosphate => 2'-Deoxy-5-hydroxymethylcytidine-5'-triphosphate. 2'-Deoxy-5-hydroxymethylcytidine-5'-diphosphate + ATP <=> 2'-Deoxy-5-hydroxymethylcytidine-5'-triphosphate + ADP (R00139, EC 2.7.4.6). Catalysed by nucleoside-diphosphate kinase: 103799356, NME6, 103807800, 103808043, NME7.
- Deoxycytidine => Deoxyuridine. Deoxycytidine + H2O <=> Deoxyuridine + Ammonia (R02485, EC 3.5.4.5). Catalysed by cytidine deaminase: CDA (103810982).
- Cytidine => CMP. GTP + Cytidine <=> GDP + CMP (R00517, EC 2.7.1.48). Catalysed by uridine kinase: UCK1, UCKL1, UCK2.
- Cytidine => CMP. dATP + Cytidine <=> dADP + CMP (R01548). Catalysed by uridine kinase: UCK1, UCKL1, UCK2.
- Cytidine => Uridine. Cytidine + H2O <=> Uridine + Ammonia (R01878, EC 3.5.4.5). Catalysed by cytidine deaminase: CDA.
- Cytidine => CMP. dGTP + Cytidine <=> dGDP + CMP (R02091). Catalysed by uridine kinase: UCK1, UCKL1, UCK2.
- Cytidine => CMP. dCTP + Cytidine <=> dCDP + CMP (R02371). Catalysed by uridine kinase: UCK1, UCKL1, UCK2.
- Cytidine => CMP. dUTP + Cytidine <=> dUDP + CMP (R02372). Catalysed by uridine kinase: UCK1, UCKL1, UCK2.
- CTP => CDP. CTP + H2O <=> CDP + Orthophosphate (R00569, EC 3.6.1.5). Catalysed by apyrase: ENTPD3, 103799950, 103806815, ENTPD1.
- P1,P4-Bis(5'-uridyl) tetraphosphate => UTP. P1,P4-Bis(5'-uridyl) tetraphosphate + H2O <=> UTP + UMP (R00969, EC 3.6.1.17). Catalysed by bis(5'-nucleosidyl)-tetraphosphatase: NUDT2 (103809706).
- Pseudouridine => Pseudouridine 5'-phosphate. ATP + Pseudouridine <=> ADP + Pseudouridine 5'-phosphate (R03315, EC 2.7.1.83). Catalysed by pseudouridylate synthase / pseudouridine kinase: 103810069.

Compounds on the reference map, across all species
UDP; DNA; RNA; CMP; CTP; L-Glutamine; UTP; Urea; beta-Alanine; UMP; Uracil; CDP; 5-Phospho-alpha-D-ribose 1-diphosphate; Carbamoyl phosphate; Thymine; Thymidine; 3-Oxopropanoate; dCMP; Orotate; Uridine; (S)-Dihydroorotate; dTDP; dTMP; dUMP; Cytosine; Malonate; 5,6-Dihydrouracil; N-Carbamoyl-L-aspartate; dCTP; dTTP; dUTP; Cytidine; Deoxyuridine; 2-Deoxy-D-ribose 1-phosphate; dCDP; Barbiturate; Deoxycytidine; 3',5'-Cyclic CMP; 3-Hydroxypropanoate; Orotidine 5'-phosphate; Pseudouridine 5'-phosphate; (R)-3-Amino-2-methylpropanoate; dUDP; 3'-UMP; Carbamate; Pseudouridine; Methylmalonate; 2',3'-Cyclic CMP; 2',3'-Cyclic UMP; 5-Methylcytosine; 3-Ureidopropionate; 5-Hydroxymethyldeoxycytidylate; 5-Methylbarbiturate; 3'-CMP; P1,P4-Bis(5'-uridyl) tetraphosphate; 2'-Deoxy-5-hydroxymethylcytidine-5'-diphosphate; 2'-Deoxy-5-hydroxymethylcytidine-5'-triphosphate; 3-Oxo-3-ureidopropanoate; (Z)-3-Ureidoacrylate peracid; (Z)-3-Peroxyaminoacrylate; Aminoacrylate; Ureidoacrylate; 3-Oxo-3-ureidoisobutyrate; (R)-5,6-Dihydrothymine; (R)-3-Ureidoisobutyrate; 3',5'-Cyclic UMP

Modules complete in this genome
- Pyrimidine degradation, uracil => beta-alanine, thymine => 3-aminoisobutanoate (M00046)
- Pyrimidine ribonucleotide biosynthesis, UMP => UDP/UTP,CDP/CTP (M00052)
- Deoxyribonucleotide biosynthesis, ADP/GDP/CDP/UDP => dATP/dGTP/dCTP/dUTP (M00053)
- Pyrimidine deoxyribonucleotide biosynthesis, UDP => dTTP (M00938)

Related pathways
- Pentose phosphate pathway; Arginine biosynthesis; Alanine, aspartate and glutamate metabolism; Valine, leucine and isoleucine degradation; beta-Alanine metabolism
